Glycine, serine and threonine metabolism - Bacillus sp. Y1
KEGG pathway bacq00260
Organism: Bacillus sp. Y1 (Prokaryotes > Bacteria > Bacilli > Bacillus)
Genes are placed on KEGG's reference pathway by orthology. The organism may not use every step.
Class: Metabolism > Amino acid metabolism

Threonine biosynthesis, aspartate => homoserine => threonine (module M00018, complete in this genome)
1. L-Aspartate => 4-Phospho-L-aspartate. ATP + L-Aspartate <=> ADP + 4-Phospho-L-aspartate (R00480, EC 2.7.2.4). Catalysed by aspartate kinase: DOE78_08455, DOE78_14810, DOE78_18230.
2. 4-Phospho-L-aspartate => L-Aspartate 4-semialdehyde. L-Aspartate 4-semialdehyde + Orthophosphate + NADP+ <=> 4-Phospho-L-aspartate + NADPH + H+ (R02291, EC 1.2.1.11). Catalysed by aspartate-semialdehyde dehydrogenase: asd (DOE78_08450).
3. L-Aspartate 4-semialdehyde <=> L-Homoserine. L-Homoserine + NAD+ <=> L-Aspartate 4-semialdehyde + NADH + H+ (R01773, EC 1.1.1.3). Catalysed by homoserine dehydrogenase: DOE78_06860, DOE78_21025. Alternatively: L-Homoserine + NADP+ <=> L-Aspartate 4-semialdehyde + NADPH + H+ (R01775, EC 1.1.1.3). Catalysed by homoserine dehydrogenase: DOE78_06860, DOE78_21025.
4. L-Homoserine => O-Phospho-L-homoserine. ATP + L-Homoserine <=> ADP + O-Phospho-L-homoserine (R01771, EC 2.7.1.39). Catalysed by homoserine kinase: DOE78_21015; homoserine kinase type II: DOE78_11970.
5. O-Phospho-L-homoserine => L-Threonine. O-Phospho-L-homoserine + H2O <=> L-Threonine + Orthophosphate (R01466, EC 4.2.3.1). Catalysed by threonine synthase: DOE78_21020.

Glycine cleavage system (module M00621, complete in this genome)
1. Glycine + Lipoylprotein <=> [Protein]-S8-aminomethyldihydrolipoyllysine + CO2 (R03425, EC 1.4.4.2). Catalysed by glycine cleavage system P protein (glycine dehydrogenase) subunit 1: DOE78_17015; glycine cleavage system P protein (glycine dehydrogenase) subunit 2: DOE78_17010.
2. [Protein]-S8-aminomethyldihydrolipoyllysine + Tetrahydrofolate <=> Dihydrolipoylprotein + 5,10-Methylenetetrahydrofolate + Ammonia (R04125, EC 2.1.2.10). Catalysed by glycine cleavage system T protein (aminomethyltransferase): gcvT (DOE78_17020).
3. Dihydrolipoylprotein => Lipoylprotein. Dihydrolipoylprotein + NAD+ <=> Lipoylprotein + NADH + H+ (R03815, EC 1.8.1.4). Catalysed by dihydrolipoyl dehydrogenase: lpdA (DOE78_07350), lpdA (DOE78_09075), lpdA (DOE78_16765), lpdA (DOE78_19980).
4. From the substrate of step 2: Glycine + Tetrahydrofolate => Ammonia + 5,10-Methylenetetrahydrofolate. Glycine + Tetrahydrofolate + NAD+ <=> 5,10-Methylenetetrahydrofolate + Ammonia + CO2 + NADH + H+ (R01221, EC 1.4.1.27). Catalysed by glycine cleavage system P protein (glycine dehydrogenase) subunit 1: DOE78_17015; glycine cleavage system P protein (glycine dehydrogenase) subunit 2: DOE78_17010; dihydrolipoyl dehydrogenase: lpdA; glycine cleavage system T protein (aminomethyltransferase): gcvT; glycine cleavage system H protein: gcvH (DOE78_21190).

Serine biosynthesis, glycerate-3P => serine (module M00020, partly present)
1. 3-Phospho-D-glycerate <=> 3-Phosphonooxypyruvate. 3-Phospho-D-glycerate + NAD+ <=> 3-Phosphonooxypyruvate + NADH + H+ (R01513, EC 1.1.1.95). Catalysed by D-3-phosphoglycerate dehydrogenase / 2-oxoglutarate reductase: DOE78_16285, DOE78_24525.
2. 3-Phosphonooxypyruvate <=> O-Phospho-L-serine. O-Phospho-L-serine + 2-Oxoglutarate <=> 3-Phosphonooxypyruvate + L-Glutamate (R04173, EC 2.6.1.52). Catalysed by phosphoserine aminotransferase: DOE78_05920.
3. O-Phospho-L-serine => L-Serine. Reaction R00582. No gene is listed for this step.

Further reactions
* Glycine <=> L-Serine. 5,10-Methylenetetrahydrofolate + Glycine + H2O <=> Tetrahydrofolate + L-Serine (R00945, EC 2.1.2.1). Catalysed by glycine hydroxymethyltransferase: DOE78_23740.
* L-Serine => Pyruvate. L-Serine <=> Pyruvate + Ammonia (R00220, EC 4.3.1.17, 4.3.1.19). Catalysed by L-serine dehydratase: sdaAB (DOE78_07985), sdaAA (DOE78_07990); threonine dehydratase: DOE78_09440, DOE78_15535.
* Betaine aldehyde => Betaine. Betaine aldehyde + NAD+ + H2O <=> Betaine + NADH + 2 H+ (R02565, EC 1.2.1.8). Catalysed by betaine-aldehyde dehydrogenase: DOE78_21625.
* Betaine aldehyde => Betaine. Betaine aldehyde + NADP+ + H2O <=> Betaine + NADPH + 2 H+ (R02566, EC 1.2.1.8). Catalysed by betaine-aldehyde dehydrogenase: DOE78_21625.
* L-Threonine <=> Glycine. L-Threonine <=> Glycine + Acetaldehyde (R00751, EC 4.1.2.48). Catalysed by threonine aldolase: DOE78_14440.
* Glycine <=> L-2-Amino-3-oxobutanoic acid. Acetyl-CoA + Glycine <=> CoA + L-2-Amino-3-oxobutanoic acid (R00371, EC 2.3.1.29). Catalysed by glycine C-acetyltransferase: DOE78_13410.
* Aminoacetone => Methylglyoxal. Aminoacetone + H2O + Oxygen <=> Methylglyoxal + Ammonia + Hydrogen peroxide (R02529, EC 1.4.3.4). Catalysed by monoamine oxidase: DOE78_02805, DOE78_12715.
* Glycine <=> L-Allothreonine. L-Allothreonine <=> Glycine + Acetaldehyde (R06171, EC 4.1.2.48). Catalysed by threonine aldolase: DOE78_14440.
* L-Threonine => 2-Oxobutanoate. L-Threonine <=> 2-Oxobutanoate + Ammonia (R00996, EC 4.3.1.19). Catalysed by threonine dehydratase: DOE78_09440, DOE78_15535.
* L-Serine => Phosphatidylserine. CDP-diacylglycerol + L-Serine <=> CMP + Phosphatidylserine (R01800, EC 2.7.8.8). Catalysed by CDP-diacylglycerol---serine O-phosphatidyltransferase: pssA (DOE78_14930), pssA (DOE78_17610).
* L-Serine => L-Tryptophan. L-Serine + Indoleglycerol phosphate <=> L-Tryptophan + D-Glyceraldehyde 3-phosphate + H2O (R02722, EC 4.2.1.20). Catalysed by tryptophan synthase alpha chain: DOE78_15040; tryptophan synthase beta chain: trpB (DOE78_15045).
* D-Glycerate => 2-Phospho-D-glycerate. D-Glycerate + ATP <=> 2-Phospho-D-glycerate + ADP (R08572, EC 2.7.1.165). Catalysed by glycerate 2-kinase: DOE78_03705.
* 2-Phospho-D-glycerate <=> 3-Phospho-D-glycerate (R01518, EC 5.4.2.11, 5.4.2.12). Catalysed by 2,3-bisphosphoglycerate-dependent phosphoglycerate mutase: DOE78_09505, DOE78_12435; 2,3-bisphosphoglycerate-independent phosphoglycerate mutase: DOE78_22075.

Modules complete in this genome
* Threonine biosynthesis, aspartate => homoserine => threonine (M00018)
* Glycine cleavage system (M00621)
